Gut microbiome atlas model msp_0442: Amino sugar and nucleotide sugar metabolism
Organism: unclassified Flavonifractor (metagenomic species pangenome msp_0442)
12 reactions.
The model file names no subsystems; reactions are grouped by the subsystem or pathway that their identifiers have in BiGG, VMH, KEGG or MetaCyc, so a group may be only a fragment of its pathway.

reaction | equation | compartment | EC | gene rule | PMID
rxn00016: Hexosaminidase | H2O + Chitobiose => 2 N-Acetyl-D-glucosamine | cytosol | 3.2.1.52 | - | -
rxn00897: N-Acyl-D-glucosamine 2-epimerase | N-Acetyl-D-glucosamine <=> N-Acetyl-D-mannosamine | cytosol | 5.1.3.8 | - | -
rxn01322: N-Acetylneuraminate pyruvate-lyase | Neu5Ac <=> Pyruvate + N-Acetyl-D-mannosamine | cytosol | 4.1.3.3 | - | -
rxn01484: N-Acetyl-D-glucosamine-6-phosphate amidohydrolase | H2O + N-Acetyl-D-glucosamine 6-phosphate => Acetate + D-Glucosamine phosphate | cytosol | 3.5.1.25 | - | -
rxn00552: D-Glucosamine-6-phosphate ketol-isomerase(deaminating) | H2O + D-Glucosamine phosphate <=> NH3 + D-fructose-6-phosphate | cytosol | 3.5.99.6 | - | -
rxn01485: D-Glucosamine 1-phosphate 1,6-phosphomutase | D-Glucosamine1-phosphate <=> D-Glucosamine phosphate | cytosol | 5.4.2.10, 5.4.2.2 | - | -
rxn03638: Acetyl-CoA:D-glucosamine-1-phosphate N-acetyltransferase | Acetyl-CoA + D-Glucosamine1-phosphate => CoA + H+ + N-Acetyl-D-glucosamine1-phosphate | cytosol | 2.3.1.157, 2.3.1.4 | - | -
rxn00293: UTP:N-acetyl-alpha-D-glucosamine-1-phosphate uridylyltransferase | UTP + N-Acetyl-D-glucosamine1-phosphate <=> PPi + UDP-N-acetylglucosamine | cytosol | 2.7.7.23 | - | -
rxn00297: UDP-N-acetyl-D-glucosamine 2-epimerase | UDP-N-acetylglucosamine <=> UDP-N-acetyl-D-mannosamine | cytosol | 5.1.3.14 | - | -
rxn01953 | H2O + UDP-N-acetyl-D-mannosamine => UDP + N-Acetyl-D-mannosamine | cytosol | 3.1.4.-, 5.1.3.14 | - | -
rxn00461: Phosphoenolpyruvate:UDP-N-acetyl-D-glucosamine | UDP-N-acetylglucosamine + Phosphoenolpyruvate <=> Phosphate + H+ + UDP-N-acetylglucosamine enolpyruvate | cytosol | 2.5.1.7 | - | -
rxn02285: UDP-N-acetylmuramate:NADP+ oxidoreductase | NADPH + H+ + UDP-N-acetylglucosamine enolpyruvate => NADP + UDP-MurNAc | cytosol | 1.1.1.158 | - | -